Ergosterol biosynthesis in Tetrapyrgos nigripes

Class: Steroid metabolism. Proteins placed by automatic annotation (unreviewed entries).

Other members. Genes: D9758_010157 (A0A8H5CTS3), D9758_010151 (A0A8H5FRH4)
